# Oxidative phosphorylation - Caldicellulosiruptor kronotskyensis
KEGG pathway ckn00190
Organism: Caldicellulosiruptor kronotskyensis (Prokaryotes > Bacteria > other Bacillota > Caldicellulosiruptor)
Genes are placed on KEGG's reference pathway by orthology. The organism may not use every step.
Class: Metabolism > Energy metabolism

Genes:
- Calkro_1284: ATP synthase F1, alpha subunit [K02111; EC 7.1.2.2, 7.2.2.1]
- Calkro_1286: ATP synthase F1, beta subunit [K02112; EC 7.1.2.2, 7.2.2.1]
- Calkro_1285: ATP synthase F1, gamma subunit [K02115]
- Calkro_1283: ATP synthase F1, delta subunit [K02113]
- Calkro_1287: ATP synthase F1, epsilon subunit [K02114]
- Calkro_1280: ATP synthase F0, A subunit [K02108]
- Calkro_1282: ATP synthase F0, B subunit [K02109]
- Calkro_1281: ATP synthase F0, C subunit [K02110]

Modules complete in this genome:
- F-type ATPase, prokaryotes and chloroplasts (M00157)
